Sulfate assimilation in Anolis carolinensis

Class: Sulfur metabolism. Proteins placed by automatic annotation (unreviewed entries).

Other members. Genes: ENSACAG00000008271.4 (H9GDR2), papss2 (H9GM14)
